One subsystem of EMBL GEMs Lutibaculum baratangense AMV1, a genome-scale metabolic model of Lutibaculum baratangense AMV1: 121 reactions and 102 genes.
The model file names no subsystems; reactions are grouped by the subsystem or pathway that their identifiers have in BiGG, VMH, KEGG or MetaCyc, so a group may be only a fragment of its pathway.

1. 1,2 diacylglycerol transport via flipping (periplasm to cytoplasm, n-C14:0)
   1,2-Diacyl-sn-glycerol (ditetradecanoyl, n-C14:0) [periplasm] => 1,2-Diacyl-sn-glycerol (ditetradecanoyl, n-C14:0) [cytosol]

2. 1,2 diacylglycerol transport via flipping (periplasm to cytoplasm, n-C16:1)
   1,2-Diacyl-sn-glycerol (dihexadec-9-enoyl, n-C16:1) [periplasm] => 1,2-Diacyl-sn-glycerol (dihexadec-9-enoyl, n-C16:1) [cytosol]

3. 1,2 diacylglycerol transport via flipping (periplasm to cytoplasm, n-C18:1)
   1,2-Diacyl-sn-glycerol (dioctadec-11-enoyl, n-C18:1) [periplasm] => 1,2-Diacyl-sn-glycerol (dioctadec-11-enoyl, n-C18:1) [cytosol]

4. 2-Acyl-sn-glycero-3-phosphoethanolamine (n-C14:1) transporter via facilitated diffusion (periplasm)
   2-Acyl-sn-glycero-3-phosphoethanolamine (n-C14:1) [periplasm] => 2-Acyl-sn-glycero-3-phosphoethanolamine (n-C14:1) [cytosol]

5. 2-Acyl-sn-glycero-3-phosphoethanolamine (n-C16:0) transporter via facilitated diffusion (periplasm)
   2-Acyl-sn-glycero-3-phosphoethanolamine (n-C16:0) [periplasm] => 2-Acyl-sn-glycero-3-phosphoethanolamine (n-C16:0) [cytosol]

6. 2-Acyl-sn-glycero-3-phosphoethanolamine (n-C18:1) transporter via facilitated diffusion (periplasm)
   2-Acyl-sn-glycero-3-phosphoethanolamine (n-C18:1) [periplasm] => 2-Acyl-sn-glycero-3-phosphoethanolamine (n-C18:1) [cytosol]

7. 2DHGLCNkt tpp
   H+ [periplasm] + 2-Dehydro-D-gluconate [periplasm] => H+ [cytosol] + 2-Dehydro-D-gluconate [cytosol]

8. D Glycerate 2 phosphate phosphate antiporter periplasm
   Phosphate [cytosol] + D-Glycerate 2-phosphate [periplasm] => D-Glycerate 2-phosphate [cytosol] + Phosphate [periplasm]

9. 3 Phospho D glycerate phosphate antiporter periplasm
   Phosphate [cytosol] + 3-Phospho-D-glycerate [periplasm] => 3-Phospho-D-glycerate [cytosol] + Phosphate [periplasm]

10. 4-hydroxybenzoaldehyde transport in via proton symport  (periplasm)
   H+ [periplasm] + 4-Hydroxybenzaldehyde [periplasm] => H+ [cytosol] + 4-Hydroxybenzaldehyde [cytosol]

11. 4 hydroxyphenylacetate transport in via proton symport periplasm
   H+ [periplasm] + 4-Hydroxyphenylacetate [periplasm] => H+ [cytosol] + 4-Hydroxyphenylacetate [cytosol]
   Genes: WP_023430273.1

12. 4-hydroxy-L-threonine transport
   H+ [periplasm] + 4-Hydroxy-L-threonine [periplasm] <=> 4-Hydroxy-L-threonine [cytosol] + H+ [cytosol]

13. Cisaconitate transport periplasm
   Cis-Aconitate [periplasm] => Cis-Aconitate [cytosol]

14. D-alanyl-D-alanine (DalaDala) transport via ABC system (periplasm)
   ATP [cytosol] + H2O [cytosol] + D-Alanyl-D-alanine [periplasm] => ADP [cytosol] + D-Alanyl-D-alanine [cytosol] + H+ [cytosol] + Phosphate [cytosol]
   Genes: (WP_023431797.1 and WP_023432731.1 and WP_023432733.1 and WP_040485757.1 and WP_081718526.1) or (WP_023432731.1 and WP_023432732.1 and WP_023432733.1 and WP_040485757.1 and WP_081718526.1)

15. L-arginine transport via ABC system (periplasm), EC 3.6.3.21
   ATP [cytosol] + H2O [cytosol] + L-Arginine [periplasm] => ADP [cytosol] + L-Arginine [cytosol] + H+ [cytosol] + Phosphate [cytosol]
   Genes: (WP_023431212.1 and WP_023432531.1) or (WP_023433526.1 and WP_023433527.1 and WP_023433528.1 and WP_023433529.1)

16. Arsenite transporter via sodium antiport (periplasm)
   Arsenite [cytosol] + Sodium [periplasm] => Sodium [cytosol] + Arsenite [periplasm]
   Genes: WP_023433752.1

17. L-aspartate transport via ABC system (periplasm), EC 3.6.3.21
   ATP [cytosol] + H2O [cytosol] + L-Aspartate [periplasm] => ADP [cytosol] + L-Aspartate [cytosol] + H+ [cytosol] + Phosphate [cytosol]
   Genes: WP_023433526.1 and WP_023433527.1 and WP_023433528.1 and WP_023433529.1

18. L-aspartate transport in via proton symport (periplasm)
   L-Aspartate [periplasm] + H+ [periplasm] => L-Aspartate [cytosol] + H+ [cytosol]
   Genes: WP_023431582.1

19. Butanesulfonate transport via ABC system (periplasm)
   ATP [cytosol] + H2O [cytosol] + Butanesulfonate [periplasm] => ADP [cytosol] + Butanesulfonate [cytosol] + H+ [cytosol] + Phosphate [cytosol]
   Genes: (WP_023430275.1 and WP_040485934.1 and WP_081718477.1) or (WP_023432332.1 and WP_040485934.1 and WP_081718477.1)

20. Benzaldehyde transport in via proton symport (periplasm)
   H+ [periplasm] + Benzaldehyde [periplasm] => H+ [cytosol] + Benzaldehyde [cytosol]

21. Calcium transport via ABC system (periplasm), EC 3.6.3.8
   ATP [cytosol] + H2O [cytosol] + Calcium [periplasm] => ADP [cytosol] + Calcium [cytosol] + H+ [cytosol] + Phosphate [cytosol]
   Genes: WP_023431247.1

22. Catechol transport via diffusion   periplasm
   Catechol [periplasm] <=> Catechol [cytosol]

23. L-Cysteinylglycine (Cys-Gly) transport via ABC system (periplasm)
   ATP [cytosol] + H2O [cytosol] + Cys-Gly [periplasm] => ADP [cytosol] + Cys-Gly [cytosol] + H+ [cytosol] + Phosphate [cytosol]
   Genes: (WP_023431797.1 and WP_023432731.1 and WP_023432733.1 and WP_040485757.1 and WP_081718526.1) or (WP_023432731.1 and WP_023432732.1 and WP_023432733.1 and WP_040485757.1 and WP_081718526.1)

24. Choline transport via ABC system (periplasm)
   ATP [cytosol] + H2O [cytosol] + Choline [periplasm] => ADP [cytosol] + Choline [cytosol] + H+ [cytosol] + Phosphate [cytosol]
   Genes: WP_023430255.1 and WP_023430256.1 and WP_040484872.1 and WP_081718299.1

25. Choline transport via proton symport (periplasm)
   Choline [periplasm] + H+ [periplasm] => Choline [cytosol] + H+ [cytosol]
   Genes: WP_023434026.1 or WP_040485839.1

26. CO2 transporter via diffusion (periplasm)
   CO2 [periplasm] <=> CO2 [cytosol]
   Genes: none (spontaneous)

27. D-carnitine transport via ABC system (periplasm)
   ATP [cytosol] + H2O [cytosol] + D-Carnitine [periplasm] => ADP [cytosol] + D-Carnitine [cytosol] + H+ [cytosol] + Phosphate [cytosol]
   Genes: WP_023431715.1 and WP_023432178.1 and WP_040485548.1

28. D-carnitine outward transport (H+ antiport)
   D-Carnitine [periplasm] + H+ [periplasm] <=> D-Carnitine [cytosol] + H+ [cytosol]

29. Chromate transport via ABC system (periplasm)
   ATP [cytosol] + H2O [cytosol] + Chromate [periplasm] => ADP [cytosol] + H+ [cytosol] + Phosphate [cytosol] + Chromate [cytosol]
   Genes: WP_023432022.1 and WP_023432023.1 and WP_023432024.1 and WP_023432025.1

30. Copper transport via ABC system (periplasm), EC 3.6.3.4
   ATP [cytosol] + H2O [cytosol] + Cu2+ [periplasm] => ADP [cytosol] + Cu2+ [cytosol] + H+ [cytosol] + Phosphate [cytosol]
   Genes: WP_023432426.1

31. D-alanine transport in via proton symport (periplasm)
   D-Alanine [periplasm] + H+ [periplasm] => D-Alanine [cytosol] + H+ [cytosol]

32. D-arabinose transport via proton antiport (periplasm)
   H+ [periplasm] + D Arabinose [cytosol] => H+ [cytosol] + D Arabinose [periplasm]
   Genes: WP_023432728.1

33. 1-deoxy-d-xyluose transport
   H+ [periplasm] + 1-deoxy-D-xylulose [periplasm] => 1-deoxy-D-xylulose [cytosol] + H+ [cytosol]

34. Ethanesulfonate transport via ABC system (periplasm)
   ATP [cytosol] + H2O [cytosol] + Ethanesulfonate [periplasm] => ADP [cytosol] + Ethanesulfonate [cytosol] + H+ [cytosol] + Phosphate [cytosol]
   Genes: WP_023432332.1 and WP_040485934.1 and WP_081718477.1

35. Ethanol reversible transport via diffusion (periplasm)
   Ethanol [periplasm] <=> Ethanol [cytosol]
   Genes: none (spontaneous)

36. Fatty-acid--CoA ligase (isobutanoate transport via vectoral Co-A coupling)
   ATP [cytosol] + Coenzyme A [cytosol] + H+ [periplasm] + Isobutyrate [periplasm] => AMP [cytosol] + H+ [cytosol] + Diphosphate [cytosol] + Isobutyryl-CoA [cytosol]

37. Iron (II) transport via ABC system (GTP) (periplasm)
   GTP [cytosol] + H2O [cytosol] + Fe2+ [periplasm] => Fe2+ [cytosol] + GDP [cytosol] + H+ [cytosol] + Phosphate [cytosol]
   Genes: WP_023431980.1

38. Iron (III) transport via ABC system (GTP) (periplasm)
   GTP [cytosol] + H2O [cytosol] + Fe3+ [periplasm] => Fe3+ [cytosol] + GDP [cytosol] + H+ [cytosol] + Phosphate [cytosol]
   Genes: WP_023431980.1

39. Enterochelin transport2 via ABC system periplasm
   ATP [cytosol] + Enterochelin [cytosol] + H2O [cytosol] => ADP [cytosol] + H+ [cytosol] + Phosphate [cytosol] + Enterochelin [periplasm]
   Genes: WP_081718541.1

40. Formamide transport
   Formamide [cytosol] <=> Formamide [periplasm]

41. D-gluconate transport via proton symport, reversible (periplasm)
   D-Gluconate [periplasm] + H+ [periplasm] <=> D-Gluconate [cytosol] + H+ [cytosol]

42. L-glutamate transport via ABC system (periplasm), EC 3.6.3.21
   ATP [cytosol] + H2O [cytosol] + L-Glutamate [periplasm] => ADP [cytosol] + L-Glutamate [cytosol] + H+ [cytosol] + Phosphate [cytosol]
   Genes: WP_023433526.1 and WP_023433527.1 and WP_023433528.1 and WP_023433529.1

43. L-glutamate transport via proton symport, reversible (periplasm)
   L-Glutamate [periplasm] + H+ [periplasm] <=> L-Glutamate [cytosol] + H+ [cytosol]
   Genes: WP_023431582.1 or (WP_023431215.1 and WP_023432256.1 and WP_081718378.1)

44. Glycine betaine transport via ABC system (periplasm)
   ATP [cytosol] + H2O [cytosol] + Glycine betaine [periplasm] => ADP [cytosol] + Glycine betaine [cytosol] + H+ [cytosol] + Phosphate [cytosol]
   Genes: (WP_023430255.1 and WP_023430256.1) or (WP_023432291.1 and WP_023432292.1 and WP_023432293.1) or (WP_023430255.1 and WP_023430256.1 and WP_040484872.1 and WP_081718299.1)

45. Glycerol-3-phosphate : phosphate antiporter (periplasm)
   Phosphate [cytosol] + Glycerol 3-phosphate [periplasm] => Glycerol 3-phosphate [cytosol] + Phosphate [periplasm]

46. Glycerol transport via channel (periplasm)
   Glycerol [cytosol] <=> Glycerol [periplasm]
   Genes: none (spontaneous)

47. L-gulonate transport
   H+ [periplasm] + L-gulonate [periplasm] <=> H+ [cytosol] + L-gulonate [cytosol]

48. H2O transport via diffusion (periplasm)
   H2O [periplasm] <=> H2O [cytosol]
   Genes: none (spontaneous)

49. Hexanoate transport via proton symport, reversible (periplasm)
   H+ [periplasm] + Hexanoate (n-C6:0) [periplasm] <=> H+ [cytosol] + Hexanoate (n-C6:0) [cytosol]

50. L-histidine transport via ABC system (periplasm), EC 3.6.3.21
   ATP [cytosol] + H2O [cytosol] + L-Histidine [periplasm] => ADP [cytosol] + H+ [cytosol] + L-Histidine [cytosol] + Phosphate [cytosol]
   Genes: (WP_023431212.1 and WP_023432531.1) or (WP_023433526.1 and WP_023433527.1 and WP_023433528.1 and WP_023433529.1)

51. ICITt kt
   H+ [periplasm] + Isocitrate [periplasm] <=> H+ [cytosol] + Isocitrate [cytosol]

52. L-isoleucine transport via ABC system (periplasm)
   ATP [cytosol] + H2O [cytosol] + L-Isoleucine [periplasm] => ADP [cytosol] + H+ [cytosol] + L-Isoleucine [cytosol] + Phosphate [cytosol]
   Genes: (WP_023433526.1 and WP_023433527.1 and WP_023433528.1 and WP_023433529.1) or (WP_023430731.1 and WP_023434293.1 and WP_023434294.1 and WP_023434295.1 and WP_023434296.1) or (WP_023430874.1 and WP_023431656.1 and WP_023431657.1 and WP_023433081.1 and WP_023433082.1) or (WP_023434291.1 and WP_023434293.1 and WP_023434294.1 and WP_023434295.1 and WP_023434296.1)

53. Isethionate transport via ABC system (periplasm)
   ATP [cytosol] + H2O [cytosol] + Isethionic acid [periplasm] => ADP [cytosol] + H+ [cytosol] + Isethionic acid [cytosol] + Phosphate [cytosol]
   Genes: (WP_023430275.1 and WP_040485934.1 and WP_081718477.1) or (WP_023432332.1 and WP_040485934.1 and WP_081718477.1)

54. KDO(2)-lipid IV A transport via ABC system (periplasm)
   ATP [cytosol] + H2O [cytosol] + KDO(2)-lipid IV(A) [cytosol] => ADP [cytosol] + H+ [cytosol] + Phosphate [cytosol] + KDO(2)-lipid IV(A) [periplasm]
   Genes: WP_023431092.1 or WP_081718486.1

55. L-leucine transport via ABC system (periplasm)
   ATP [cytosol] + H2O [cytosol] + L-Leucine [periplasm] => ADP [cytosol] + H+ [cytosol] + L-Leucine [cytosol] + Phosphate [cytosol]
   Genes: (WP_023433526.1 and WP_023433527.1 and WP_023433528.1 and WP_023433529.1) or (WP_023434293.1 and WP_023434294.1 and WP_023434295.1 and WP_023434296.1) or (WP_023430731.1 and WP_023434293.1 and WP_023434294.1 and WP_023434295.1 and WP_023434296.1) or (WP_023430874.1 and WP_023431656.1 and WP_023431657.1 and WP_023433081.1 and WP_023433082.1) or (WP_023434291.1 and WP_023434293.1 and WP_023434294.1 and WP_023434295.1 and WP_023434296.1)

56. Methanol reversible transport via diffusion (periplasm)
   Methanol [periplasm] <=> Methanol [cytosol]
   Genes: none (spontaneous)

57. L-methionine transport via ABC system (periplasm)
   ATP [cytosol] + H2O [cytosol] + L-Methionine [periplasm] => ADP [cytosol] + H+ [cytosol] + L-Methionine [cytosol] + Phosphate [cytosol]
   Genes: WP_023433526.1 and WP_023433527.1 and WP_023433528.1 and WP_023433529.1

58. Methanesulfonate transport via ABC system (periplasm)
   ATP [cytosol] + H2O [cytosol] + Methanesulfonate [periplasm] => ADP [cytosol] + H+ [cytosol] + Methanesulfonate [cytosol] + Phosphate [cytosol]
   Genes: WP_023432332.1 and WP_040485934.1 and WP_081718477.1

59. Nitrate transport in via proton symport (periplasm)
   H+ [periplasm] + Nitrate [periplasm] => H+ [cytosol] + Nitrate [cytosol]
   Genes: WP_023431730.1

60. Oxaloacetate transport via proton symport 2 H  periplasm
   2 H+ [periplasm] + Oxaloacetate [periplasm] => 2 H+ [cytosol] + Oxaloacetate [cytosol]

61. Phosphatidate transport via ABC system (n-C12:0, periplasm)
   ATP [cytosol] + H2O [cytosol] + 1,2-didodecanoyl-sn-glycerol 3-phosphate [cytosol] => ADP [cytosol] + H+ [cytosol] + Phosphate [cytosol] + 1,2-didodecanoyl-sn-glycerol 3-phosphate [periplasm]
   Genes: WP_023431092.1 or WP_081718486.1

62. Phosphatidate transport via ABC system (n-C14:0, periplasm)
   ATP [cytosol] + H2O [cytosol] + 1,2-ditetradecanoyl-sn-glycerol 3-phosphate [cytosol] => ADP [cytosol] + H+ [cytosol] + Phosphate [cytosol] + 1,2-ditetradecanoyl-sn-glycerol 3-phosphate [periplasm]
   Genes: WP_023431092.1 or WP_081718486.1

63. Phosphatidate transport via ABC system (n-C14:1, periplasm)
   ATP [cytosol] + H2O [cytosol] + 1,2-ditetradec-7-enoyl-sn-glycerol 3-phosphate [cytosol] => ADP [cytosol] + H+ [cytosol] + Phosphate [cytosol] + 1,2-ditetradec-7-enoyl-sn-glycerol 3-phosphate [periplasm]
   Genes: WP_023431092.1 or WP_081718486.1

64. Phosphatidate transport via ABC system (n-C16:0, periplasm)
   ATP [cytosol] + H2O [cytosol] + 1,2-dihexadecanoyl-sn-glycerol 3-phosphate [cytosol] => ADP [cytosol] + H+ [cytosol] + Phosphate [cytosol] + 1,2-dihexadecanoyl-sn-glycerol 3-phosphate [periplasm]
   Genes: WP_023431092.1 or WP_081718486.1

65. Phosphatidate transport via ABC system (n-C16:1, periplasm)
   ATP [cytosol] + H2O [cytosol] + 1,2-dihexadec-9-enoyl-sn-glycerol 3-phosphate [cytosol] => ADP [cytosol] + H+ [cytosol] + Phosphate [cytosol] + 1,2-dihexadec-9-enoyl-sn-glycerol 3-phosphate [periplasm]
   Genes: WP_023431092.1 or WP_081718486.1

66. Phosphatidate transport via ABC system (n-C18:0, periplasm)
   ATP [cytosol] + H2O [cytosol] + 1,2-dioctadecanoyl-sn-glycerol 3-phosphate [cytosol] => ADP [cytosol] + H+ [cytosol] + Phosphate [cytosol] + 1,2-dioctadecanoyl-sn-glycerol 3-phosphate [periplasm]
   Genes: WP_023431092.1 or WP_081718486.1

67. Phosphatidate transport via ABC system (n-C18:1, periplasm)
   ATP [cytosol] + H2O [cytosol] + 1,2-dioctadec-11-enoyl-sn-glycerol 3-phosphate [cytosol] => ADP [cytosol] + H+ [cytosol] + Phosphate [cytosol] + 1,2-dioctadec-11-enoyl-sn-glycerol 3-phosphate [periplasm]
   Genes: WP_023431092.1 or WP_081718486.1

68. Phenylacetic acid transport via sodium symport MSF
   Sodium [periplasm] + Phenylacetic acid [periplasm] <=> Sodium [cytosol] + Phenylacetic acid [cytosol]

69. Phosphatidylethanolamine transport via ABC system (n-C12:0, periplasm)
   ATP [cytosol] + H2O [cytosol] + Phosphatidylethanolamine (didodecanoyl, n-C12:0) [cytosol] => ADP [cytosol] + H+ [cytosol] + Phosphate [cytosol] + Phosphatidylethanolamine (didodecanoyl, n-C12:0) [periplasm]
   Genes: WP_023431092.1 or WP_081718486.1

70. Phosphatidylethanolamine transport via ABC system (n-C14:0, periplasm)
   ATP [cytosol] + H2O [cytosol] + Phosphatidylethanolamine (ditetradecanoyl, n-C14:0) [cytosol] => ADP [cytosol] + H+ [cytosol] + Phosphate [cytosol] + Phosphatidylethanolamine (ditetradecanoyl, n-C14:0) [periplasm]
   Genes: WP_023431092.1 or WP_081718486.1

71. Phosphatidylethanolamine transport via ABC system (n-C14:1, periplasm)
   ATP [cytosol] + H2O [cytosol] + Phosphatidylethanolamine (ditetradec-7-enoyl, n-C14:1) [cytosol] => ADP [cytosol] + H+ [cytosol] + Phosphate [cytosol] + Phosphatidylethanolamine (ditetradec-7-enoyl, n-C14:1) [periplasm]
   Genes: WP_023431092.1 or WP_081718486.1

72. Phosphatidylethanolamine transport via ABC system (n-C16:0, periplasm)
   ATP [cytosol] + H2O [cytosol] + Phosphatidylethanolamine (dihexadecanoyl, n-C16:0) [cytosol] => ADP [cytosol] + H+ [cytosol] + Phosphate [cytosol] + Phosphatidylethanolamine (dihexadecanoyl, n-C16:0) [periplasm]
   Genes: WP_023431092.1 or WP_081718486.1

73. Phosphatidylethanolamine transport via ABC system (n-C16:1, periplasm)
   ATP [cytosol] + H2O [cytosol] + Phosphatidylethanolamine (dihexadec-9enoyl, n-C16:1) [cytosol] => ADP [cytosol] + H+ [cytosol] + Phosphate [cytosol] + Phosphatidylethanolamine (dihexadec-9enoyl, n-C16:1) [periplasm]
   Genes: WP_023431092.1 or WP_081718486.1

74. Phosphatidylethanolamine transport via ABC system (n-C18:0, periplasm)
   ATP [cytosol] + H2O [cytosol] + Phosphatidylethanolamine (dioctadecanoyl, n-C18:0) [cytosol] => ADP [cytosol] + H+ [cytosol] + Phosphate [cytosol] + Phosphatidylethanolamine (dioctadecanoyl, n-C18:0) [periplasm]
   Genes: WP_023431092.1 or WP_081718486.1

75. Phosphatidylethanolamine transport via ABC system (n-C18:1, periplasm)
   ATP [cytosol] + H2O [cytosol] + Phosphatidylethanolamine (dioctadec-11-enoyl, n-C18:1) [cytosol] => ADP [cytosol] + H+ [cytosol] + Phosphate [cytosol] + Phosphatidylethanolamine (dioctadec-11-enoyl, n-C18:1) [periplasm]
   Genes: WP_023431092.1 or WP_081718486.1

76. Phosphatidylglycerol transport via ABC system (n-C12:0, periplasm)
   ATP [cytosol] + H2O [cytosol] + Phosphatidylglycerol (didodecanoyl, n-C12:0) [cytosol] => ADP [cytosol] + H+ [cytosol] + Phosphate [cytosol] + Phosphatidylglycerol (didodecanoyl, n-C12:0) [periplasm]
   Genes: WP_023431092.1 or WP_081718486.1

77. Phosphatidylglycerol transport via ABC system (n-C14:0, periplasm)
   ATP [cytosol] + H2O [cytosol] + Phosphatidylglycerol (ditetradecanoyl, n-C14:0) [cytosol] => ADP [cytosol] + H+ [cytosol] + Phosphate [cytosol] + Phosphatidylglycerol (ditetradecanoyl, n-C14:0) [periplasm]
   Genes: WP_023431092.1 or WP_081718486.1

78. Phosphatidylglycerol transport via ABC system (n-C14:1, periplasm)
   ATP [cytosol] + H2O [cytosol] + Phosphatidylglycerol (ditetradec-7-enoyl, n-C14:1) [cytosol] => ADP [cytosol] + H+ [cytosol] + Phosphate [cytosol] + Phosphatidylglycerol (ditetradec-7-enoyl, n-C14:1) [periplasm]
   Genes: WP_023431092.1 or WP_081718486.1

79. Phosphatidylglycerol transport via ABC system (n-C16:0, periplasm)
   ATP [cytosol] + H2O [cytosol] + Phosphatidylglycerol (dihexadecanoyl, n-C16:0) [cytosol] => ADP [cytosol] + H+ [cytosol] + Phosphate [cytosol] + Phosphatidylglycerol (dihexadecanoyl, n-C16:0) [periplasm]
   Genes: WP_023431092.1 or WP_081718486.1

80. Phosphatidylglycerol transport via ABC system (n-C16:1, periplasm)
   ATP [cytosol] + H2O [cytosol] + Phosphatidylglycerol (dihexadec-9-enoyl, n-C16:1) [cytosol] => ADP [cytosol] + H+ [cytosol] + Phosphate [cytosol] + Phosphatidylglycerol (dihexadec-9-enoyl, n-C16:1) [periplasm]
   Genes: WP_023431092.1 or WP_081718486.1

81. Phosphatidylglycerol transport via ABC system (n-C18:0, periplasm)
   ATP [cytosol] + H2O [cytosol] + Phosphatidylglycerol (dioctadecanoyl, n-C18:0) [cytosol] => ADP [cytosol] + H+ [cytosol] + Phosphate [cytosol] + Phosphatidylglycerol (dioctadecanoyl, n-C18:0) [periplasm]
   Genes: WP_023431092.1 or WP_081718486.1

82. Phosphatidylglycerol transport via ABC system (n-C18:1, periplasm)
   ATP [cytosol] + H2O [cytosol] + Phosphatidylglycerol (dioctadec-11-enoyl, n-C18:1) [cytosol] => ADP [cytosol] + H+ [cytosol] + Phosphate [cytosol] + Phosphatidylglycerol (dioctadec-11-enoyl, n-C18:1) [periplasm]
   Genes: WP_023431092.1 or WP_081718486.1

83. Phosphatidylglycerophosphate transport via ABC system (n-C12:0, periplasm)
   ATP [cytosol] + H2O [cytosol] + Phosphatidylglycerophosphate (didodecanoyl, n-C12:0) [cytosol] => ADP [cytosol] + H+ [cytosol] + Phosphate [cytosol] + Phosphatidylglycerophosphate (didodecanoyl, n-C12:0) [periplasm]
   Genes: WP_023431092.1 or WP_081718486.1

84. Phosphatidylglycerophosphate transport via ABC system (n-C14:0, periplasm)
   ATP [cytosol] + H2O [cytosol] + Phosphatidylglycerophosphate (ditetradecanoyl, n-C14:0) [cytosol] => ADP [cytosol] + H+ [cytosol] + Phosphate [cytosol] + Phosphatidylglycerophosphate (ditetradecanoyl, n-C14:0) [periplasm]
   Genes: WP_023431092.1 or WP_081718486.1

85. Phosphatidylglycerophosphate transport via ABC system (n-C14:1, periplasm)
   ATP [cytosol] + H2O [cytosol] + Phosphatidylglycerophosphate (ditetradec-7-enoyl, n-C14:1) [cytosol] => ADP [cytosol] + H+ [cytosol] + Phosphate [cytosol] + Phosphatidylglycerophosphate (ditetradec-7-enoyl, n-C14:1) [periplasm]
   Genes: WP_023431092.1 or WP_081718486.1

86. Phosphatidylglycerophosphate transport via ABC system (n-C16:0, periplasm)
   ATP [cytosol] + H2O [cytosol] + Phosphatidylglycerophosphate (dihexadecanoyl, n-C16:0) [cytosol] => ADP [cytosol] + H+ [cytosol] + Phosphate [cytosol] + Phosphatidylglycerophosphate (dihexadecanoyl, n-C16:0) [periplasm]
   Genes: WP_023431092.1 or WP_081718486.1

87. Phosphatidylglycerophosphate transport via ABC system (n-C16:1, periplasm)
   ATP [cytosol] + H2O [cytosol] + Phosphatidylglycerophosphate (dihexadec-9-enoyl, n-C16:1) [cytosol] => ADP [cytosol] + H+ [cytosol] + Phosphate [cytosol] + Phosphatidylglycerophosphate (dihexadec-9-enoyl, n-C16:1) [periplasm]
   Genes: WP_023431092.1 or WP_081718486.1

88. Phosphatidylglycerophosphate transport via ABC system (n-C18:0, periplasm)
   ATP [cytosol] + H2O [cytosol] + Phosphatidylglycerophosphate (dioctadecanoyl, n-C18:0) [cytosol] => ADP [cytosol] + H+ [cytosol] + Phosphate [cytosol] + Phosphatidylglycerophosphate (dioctadecanoyl, n-C18:0) [periplasm]
   Genes: WP_023431092.1 or WP_081718486.1

89. Phosphatidylglycerophosphate transport via ABC system (n-C18:1, periplasm)
   ATP [cytosol] + H2O [cytosol] + Phosphatidylglycerophosphate (dioctadec-11-enoyl, n-C18:1) [cytosol] => ADP [cytosol] + H+ [cytosol] + Phosphate [cytosol] + Phosphatidylglycerophosphate (dioctadec-11-enoyl, n-C18:1) [periplasm]
   Genes: WP_023431092.1 or WP_081718486.1

90. Protoheme transport via ABC system (periplasm), EC 3.6.3.41
   ATP [cytosol] + H2O [cytosol] + Protoheme [cytosol] => ADP [cytosol] + H+ [cytosol] + Phosphate [cytosol] + Protoheme [periplasm]
   Genes: (WP_023430936.1 and WP_023433739.1 and WP_023433740.1) or (WP_023431443.1 and WP_040485241.1 and WP_040485242.1)

91. Inorganic diphosphatase (one proton translocation) (periplasm), EC 3.6.1.1
   H2O [cytosol] + Diphosphate [cytosol] => 2 Phosphate [cytosol] + H+ [periplasm]
   Genes: WP_040485953.1

92. H+/Propionate symporter (periplasm)
   H+ [periplasm] + Propionate (n-C3:0) [periplasm] => H+ [cytosol] + Propionate (n-C3:0) [cytosol]

93. L-proline transport via ABC system (periplasm)
   ATP [cytosol] + H2O [cytosol] + L-Proline [periplasm] => ADP [cytosol] + H+ [cytosol] + Phosphate [cytosol] + L-Proline [cytosol]
   Genes: (WP_023431715.1 and WP_023432178.1 and WP_040485548.1) or (WP_023432291.1 and WP_023432292.1 and WP_023432293.1) or (WP_023433526.1 and WP_023433527.1 and WP_023433528.1 and WP_023433529.1)

94. L-Prolinylglycine (Pro-Gly) transport via ABC system (periplasm)
   ATP [cytosol] + H2O [cytosol] + L-Prolinylglycine [periplasm] => ADP [cytosol] + H+ [cytosol] + Phosphate [cytosol] + L-Prolinylglycine [cytosol]
   Genes: (WP_023431797.1 and WP_023432731.1 and WP_023432733.1 and WP_040485757.1 and WP_081718526.1) or (WP_023432731.1 and WP_023432732.1 and WP_023432733.1 and WP_040485757.1 and WP_081718526.1)

95. Putrescine transport via ABC system (periplasm), EC 3.6.3.31
   ATP [cytosol] + H2O [cytosol] + Putrescine [periplasm] => ADP [cytosol] + H+ [cytosol] + Phosphate [cytosol] + Putrescine [cytosol]
   Genes: WP_023433536.1 or (WP_023430590.1 and WP_023434190.1 and WP_040485841.1 and WP_081718538.1) or (WP_023430603.1 and WP_023430604.1 and WP_023430605.1 and WP_023433536.1) or (WP_023432948.1 and WP_023433038.1 and WP_023433044.1 and WP_023433045.1) or (WP_023432948.1 and WP_023433043.1 and WP_023433044.1 and WP_023433045.1) or (WP_023432949.1 and WP_023434190.1 and WP_040485841.1 and WP_081718538.1) or (WP_023433043.1 and WP_023433044.1 and WP_023433045.1 and WP_023433046.1)

96. D-ribose transport via ABC system (periplasm), EC 3.6.3.17
   ATP [cytosol] + H2O [cytosol] + D-Ribose [periplasm] => ADP [cytosol] + H+ [cytosol] + Phosphate [cytosol] + D-Ribose [cytosol]
   Genes: WP_023430417.1

97. Salmochelin S4 transport via ABC system periplasm
   ATP [cytosol] + H2O [cytosol] + Salmochelin-S4 [cytosol] => ADP [cytosol] + H+ [cytosol] + Phosphate [cytosol] + Salmochelin-S4 [periplasm]
   Genes: WP_081718541.1

98. Sulfite transport via ABC system (periplasm)
   ATP [cytosol] + H2O [cytosol] + Sulfite [periplasm] => ADP [cytosol] + H+ [cytosol] + Phosphate [cytosol] + Sulfite [cytosol]
   Genes: WP_023432022.1 and WP_023432023.1 and WP_023432024.1 and WP_023432025.1

99. Taurine transport via ABC system (periplasm), EC 3.6.3.36
   ATP [cytosol] + H2O [cytosol] + Taurine [periplasm] => ADP [cytosol] + H+ [cytosol] + Phosphate [cytosol] + Taurine [cytosol]
   Genes: (WP_023430275.1 and WP_040485934.1 and WP_081718477.1) or (WP_023432332.1 and WP_040485934.1 and WP_081718477.1)

100. UHBZ1t LPAREN pp RPAREN
   H+ [periplasm] + 4-Hydroxybenzoate [periplasm] <=> 4-Hydroxybenzoate [cytosol] + H+ [cytosol]
   Genes: WP_051402433.1

101. Urea transport via facilitate diffusion (periplasm)
   Urea [periplasm] <=> Urea [cytosol]

102. L-valine transport via ABC system (periplasm)
   ATP [cytosol] + H2O [cytosol] + L-Valine [periplasm] => ADP [cytosol] + H+ [cytosol] + Phosphate [cytosol] + L-Valine [cytosol]
   Genes: (WP_023433526.1 and WP_023433527.1 and WP_023433528.1 and WP_023433529.1) or (WP_023430731.1 and WP_023434293.1 and WP_023434294.1 and WP_023434295.1 and WP_023434296.1) or (WP_023430874.1 and WP_023431656.1 and WP_023431657.1 and WP_023433081.1 and WP_023433082.1) or (WP_023434291.1 and WP_023434293.1 and WP_023434294.1 and WP_023434295.1 and WP_023434296.1)

103. Vanillateproton symport transport
   H+ [periplasm] + Vanillate [periplasm] <=> H+ [cytosol] + Vanillate [cytosol]
   Genes: WP_023433396.1

104. Vanillinproton symport transport
   H+ [periplasm] + Vanillin [periplasm] <=> H+ [cytosol] + Vanillin [cytosol]
   Genes: WP_023433396.1

105. L-arabinose transport via proton symport (periplasm)
   L-Arabinose [periplasm] + H+ [periplasm] <=> L-Arabinose [cytosol] + H+ [cytosol]

106. L-arabinose transport via proton antiport (periplasm)
   L-Arabinose [cytosol] + H+ [periplasm] => H+ [cytosol] + L-Arabinose [periplasm]
   Genes: WP_081718692.1

107. Arsenate reversible transport via symport (periplasm)
   H+ [periplasm] + Arsenate [periplasm] <=> Arsenate [cytosol] + H+ [cytosol]

108. Arsenate transporter via sodium antiport (periplasm)
   Arsenate [cytosol] + Sodium [periplasm] => Sodium [cytosol] + Arsenate [periplasm]
   Genes: WP_023433752.1

109. L-cysteine export via ABC system (cytoplasm to periplasm), EC 3.6.3.21
   ATP [cytosol] + L-Cysteine [cytosol] + H2O [cytosol] => ADP [cytosol] + H+ [cytosol] + Phosphate [cytosol] + L-Cysteine [periplasm]
   Genes: WP_023433069.1 and WP_023433070.1

110. L-cysteine uptake via ABC system (periplasm), EC 3.6.3.21
   ATP [cytosol] + H2O [cytosol] + L-Cysteine [periplasm] => ADP [cytosol] + L-Cysteine [cytosol] + H+ [cytosol] + Phosphate [cytosol]
   Genes: WP_023433914.1 and WP_023433915.1 and WP_040486220.1

111. L-cysteine export via facilitated transport
   L-Cysteine [cytosol] => L-Cysteine [periplasm]
   Genes: WP_023430480.1 or WP_023433971.1

112. Glutathione export via ABC system (cytoplasm to periplasm)
   ATP [cytosol] + Reduced glutathione [cytosol] + H2O [cytosol] => ADP [cytosol] + H+ [cytosol] + Phosphate [cytosol] + Reduced glutathione [periplasm]
   Genes: WP_023433069.1 and WP_023433070.1

113. Reduced glutathione via ABC system (periplasm)
   ATP [cytosol] + H2O [cytosol] + Reduced glutathione [periplasm] => ADP [cytosol] + Reduced glutathione [cytosol] + H+ [cytosol] + Phosphate [cytosol]
   Genes: WP_023431800.1 and WP_023431828.1 and WP_023431851.1 and WP_023431852.1

114. Lactose transport via proton aniport (periplasm)
   Lactose [cytosol] + H+ [periplasm] => H+ [cytosol] + Lactose [periplasm]
   Genes: WP_081718692.1

115. Lactose transport via proton symport (periplasm)
   H+ [periplasm] + Lactose [periplasm] <=> H+ [cytosol] + Lactose [cytosol]

116. L-lysine transport via ABC system (periplasm), EC 3.6.3.21
   ATP [cytosol] + H2O [cytosol] + L-Lysine [periplasm] => ADP [cytosol] + H+ [cytosol] + L-Lysine [cytosol] + Phosphate [cytosol]
   Genes: (WP_023431212.1 and WP_023432531.1) or (WP_023430670.1 and WP_023430671.1 and WP_023431212.1 and WP_023434289.1) or (WP_023430671.1 and WP_023431719.1 and WP_023431720.1 and WP_081718430.1)

117. L-lysine transport out via proton antiport (cytoplasm to periplasm)
   L-Lysine [cytosol] + H+ [periplasm] => H+ [cytosol] + L-Lysine [periplasm]
   Genes: WP_023430840.1

118. Melibiose transport in via symport (periplasm)
   H+ [periplasm] + Melibiose [periplasm] => H+ [cytosol] + Melibiose [cytosol]

119. Melibiose transport in via antiport (periplasm)
   Melibiose [cytosol] + H+ [periplasm] => H+ [cytosol] + Melibiose [periplasm]
   Genes: WP_081718692.1

120. Spermidine transport via ABC system (periplasm), EC 3.6.3.31
   ATP [cytosol] + H2O [cytosol] + Spermidine [periplasm] => ADP [cytosol] + H+ [cytosol] + Phosphate [cytosol] + Spermidine [cytosol]
   Genes: (WP_023430590.1 and WP_023434190.1 and WP_040485841.1 and WP_081718538.1) or (WP_023430603.1 and WP_023430604.1 and WP_023430605.1 and WP_023433536.1) or (WP_023432949.1 and WP_023434190.1 and WP_040485841.1 and WP_081718538.1)

121. Spermidine transport out via proton antiport (periplasm)
   Spermidine [cytosol] + H+ [periplasm] => H+ [cytosol] + Spermidine [periplasm]
   Genes: WP_023431585.1

Genes: WP_023430273.1, WP_023431797.1, WP_023432731.1, WP_023432733.1, WP_040485757.1, WP_081718526.1, WP_023432732.1, WP_081718692.1, WP_023431212.1, WP_023432531.1, WP_023433526.1, WP_023433527.1, WP_023433528.1, WP_023433529.1, WP_023433752.1, WP_023431582.1, WP_023430275.1, WP_040485934.1, WP_081718477.1, WP_023432332.1, WP_023431247.1, WP_023430255.1, WP_023430256.1, WP_040484872.1, WP_081718299.1, WP_023434026.1, WP_040485839.1, WP_023431715.1, WP_023432178.1, WP_040485548.1, WP_023432022.1, WP_023432023.1, WP_023432024.1, WP_023432025.1, WP_023432426.1, WP_023433069.1, WP_023433070.1, WP_023433914.1, WP_023433915.1, WP_040486220.1, WP_023430480.1, WP_023433971.1, WP_023432728.1, WP_023431980.1, WP_081718541.1, WP_023431215.1, WP_023432256.1, WP_081718378.1, WP_023432291.1, WP_023432292.1, WP_023432293.1, WP_023431800.1, WP_023431828.1, WP_023431851.1, WP_023431852.1, WP_023430731.1, WP_023434293.1, WP_023434294.1, WP_023434295.1, WP_023434296.1, WP_023430874.1, WP_023431656.1, WP_023431657.1, WP_023433081.1, WP_023433082.1, WP_023434291.1, WP_023431092.1, WP_081718486.1, WP_023430670.1, WP_023430671.1, WP_023434289.1, WP_023431719.1, WP_023431720.1, WP_081718430.1, WP_023430840.1, WP_023431730.1, WP_023430936.1, WP_023433739.1, WP_023433740.1, WP_023431443.1, WP_040485241.1, WP_040485242.1, WP_040485953.1, WP_023433536.1, WP_023430590.1, WP_023434190.1, WP_040485841.1, WP_081718538.1, WP_023430603.1, WP_023430604.1, WP_023430605.1, WP_023432948.1, WP_023433038.1, WP_023433044.1, WP_023433045.1, WP_023433043.1, WP_023432949.1, WP_023433046.1, WP_023430417.1, WP_023431585.1, WP_051402433.1, WP_023433396.1

Subsystem: Transport, Inner Membrane